Carotenoid biosynthesis - Pantoea phytobeneficialis
KEGG pathway ppho00906
Organism: Pantoea phytobeneficialis (Prokaryotes > Bacteria > Enterobacteria > Pantoea)
Projected from a reference pathway through KEGG orthologs, so not all of it need apply to this organism.
Class: Metabolism > Metabolism of terpenoids and polyketides

Lycopene biosynthesis, geranylgeranyl-PP => lycopene (module M00097, complete in this genome)
1) Geranylgeranyl diphosphate => Prephytoene diphosphate. 2 Geranylgeranyl diphosphate <=> Diphosphate + Prephytoene diphosphate (R02065, EC 2.5.1.32). Catalysed by 15-cis-phytoene synthase: CTZ24_20825.
2) Prephytoene diphosphate => 15-cis-Phytoene. Prephytoene diphosphate <=> Diphosphate + 15-cis-Phytoene (R04218, EC 2.5.1.32). Catalysed by 15-cis-phytoene synthase: CTZ24_20825.
3) 15-cis-Phytoene => 15,9'-dicis-Phytofluene. Reaction R09653. No gene is listed for this step.
4) 15,9'-dicis-Phytofluene => 9,15,9'-tricis-zeta-Carotene. Reaction R09654. No gene is listed for this step.
5) 9,15,9'-tricis-zeta-Carotene => 9,9'-dicis-zeta-Carotene. Reaction R09655. No gene is listed for this step.
6) 9,9'-dicis-zeta-Carotene => 7,9,9'-tricis-Neurosporene. Reaction R09656. No gene is listed for this step.
7) 7,9,9'-tricis-Neurosporene => 7,9,7',9'-tetracis-Lycopene. Reaction R09658. No gene is listed for this step.
8) 7,9,7',9'-tetracis-Lycopene => Lycopene. Reaction R07512. No gene is listed for this step.
9) From the product of step 2: 15-cis-Phytoene => all-trans-Phytofluene. 15-cis-Phytoene + Acceptor <=> all-trans-Phytofluene + Reduced acceptor (R09692, EC 1.3.99.28, 1.3.99.29, 1.3.99.31). Catalysed by phytoene desaturase: CTZ24_20830.
10) all-trans-Phytofluene => all-trans-zeta-Carotene. all-trans-Phytofluene + Acceptor <=> all-trans-zeta-Carotene + Reduced acceptor (R04787, EC 1.3.99.28, 1.3.99.29, 1.3.99.31). Catalysed by phytoene desaturase: CTZ24_20830.
11) all-trans-zeta-Carotene => all-trans-Neurosporene. all-trans-zeta-Carotene + Reduced acceptor + Oxygen <=> all-trans-Neurosporene + 2 H2O + Acceptor (R04798, EC 1.3.99.26, 1.3.99.28, 1.3.99.31). Catalysed by phytoene desaturase: CTZ24_20830.
12) all-trans-Neurosporene => Lycopene. all-trans-Neurosporene + Reduced acceptor + Oxygen <=> Lycopene + Acceptor + 2 H2O (R04800, EC 1.3.99.26, 1.3.99.31). Catalysed by phytoene desaturase: CTZ24_20830.

Zeaxanthin biosynthesis, lycopene => beta-carotene => zeaxanthin (module M01045, complete in this genome)
1) Lycopene <=> gamma-Carotene (R05341, EC 5.5.1.19). Catalysed by lycopene beta-cyclase: crtY (CTZ24_20835).
2) gamma-Carotene <=> beta-Carotene (R03824, EC 5.5.1.19). Catalysed by lycopene beta-cyclase: crtY.
3) beta-Carotene => beta-Cryptoxanthin. beta-Carotene + 2 Reduced ferredoxin + H+ + Oxygen <=> beta-Cryptoxanthin + 2 Oxidized ferredoxin + H2O (R07558, EC 1.14.15.24). Catalysed by beta-carotene 3-hydroxylase: CTZ24_20820.
4) beta-Cryptoxanthin => Zeaxanthin. beta-Cryptoxanthin + 2 Reduced ferredoxin + H+ + Oxygen <=> Zeaxanthin + 2 Oxidized ferredoxin + H2O (R07559, EC 1.14.15.24). Catalysed by beta-carotene 3-hydroxylase: CTZ24_20820.

Lutein biosynthesis, plants, lycopene => lutein (module M01040, partly present)
1) Lycopene => delta-Carotene. Reaction R06963. No gene is listed for this step.
2) delta-Carotene <=> alpha-Carotene (R06962, EC 5.5.1.19). Catalysed by lycopene beta-cyclase: crtY.
3) alpha-Carotene => Zeinoxanthin. alpha-Carotene + 2 Reduced ferredoxin + H+ + Oxygen <=> Zeinoxanthin + 2 Oxidized ferredoxin + H2O (R07530, EC 1.14.15.24). Catalysed by beta-carotene 3-hydroxylase: CTZ24_20820.
4) Zeinoxanthin => Lutein. Reaction R07531. No gene is listed for this step.

Further reactions
Canthaxanthin => Phoenicoxanthin. Canthaxanthin + 2 Reduced ferredoxin + H+ + Oxygen <=> Phoenicoxanthin + 2 Oxidized ferredoxin + H2O (R07568, EC 1.14.15.24). Catalysed by beta-carotene 3-hydroxylase: CTZ24_20820.
Phoenicoxanthin => Astaxanthin. Phoenicoxanthin + 2 Reduced ferredoxin + H+ + Oxygen <=> Astaxanthin + 2 Oxidized ferredoxin + H2O (R07572, EC 1.14.15.24). Catalysed by beta-carotene 3-hydroxylase: CTZ24_20820.
Prephytoene diphosphate => 15-cis-Phytoene. Prephytoene diphosphate <=> all-trans-Phytoene + Diphosphate (R07270, EC 2.5.1.32). Catalysed by 15-cis-phytoene synthase: CTZ24_20825.
all-trans-Neurosporene <=> beta-Zeacarotene (R04801, EC 5.5.1.19). Catalysed by lycopene beta-cyclase: crtY.
beta-Zeacarotene <=> 7,8-Dihydro-beta-carotene (R07856, EC 5.5.1.19). Catalysed by lycopene beta-cyclase: crtY.
alpha-Cryptoxanthin => Lutein. alpha-Cryptoxanthin + 2 Reduced ferredoxin + H+ + Oxygen <=> Lutein + 2 Oxidized ferredoxin + H2O (R07851, EC 1.14.15.24). Catalysed by beta-carotene 3-hydroxylase: CTZ24_20820.
Echinenone => 3'-Hydroxyechinenone. Echinenone + 2 Reduced ferredoxin + H+ + Oxygen <=> 3'-Hydroxyechinenone + 2 Oxidized ferredoxin + H2O (R07561, EC 1.14.15.24). Catalysed by beta-carotene 3-hydroxylase: CTZ24_20820.
3'-Hydroxyechinenone => Adonixanthin. 3'-Hydroxyechinenone + 2 Reduced ferredoxin + H+ + Oxygen <=> Adonixanthin + 2 Oxidized ferredoxin + H2O (R07569, EC 1.14.15.24). Catalysed by beta-carotene 3-hydroxylase: CTZ24_20820.
Echinenone => 3-Hydroxyechinenone. Echinenone + 2 Reduced ferredoxin + H+ + Oxygen <=> 3-Hydroxyechinenone + 2 Oxidized ferredoxin + H2O (R07562, EC 1.14.15.24). Catalysed by beta-carotene 3-hydroxylase: CTZ24_20820.
3-Hydroxyechinenone => Adonixanthin. 3-Hydroxyechinenone + 2 Reduced ferredoxin + H+ + Oxygen <=> Adonixanthin + 2 Oxidized ferredoxin + H2O (R07570, EC 1.14.15.24). Catalysed by beta-carotene 3-hydroxylase: CTZ24_20820.

Modules complete in this genome
Lycopene biosynthesis, geranylgeranyl-PP => lycopene (M00097)
Zeaxanthin biosynthesis, lycopene => beta-carotene => zeaxanthin (M01045)
